MapMan bin: Lipid metabolism > phytosterol biosynthesis > phytosterol C4-demethylation complex > 3-beta hydroxysteroid dehydrogenase component CSD
Species: Zostera marina
Database: MapMan bin assignment (PLAZA 5.0)
Identifier: 5.5.2.3
Parent bin: Lipid metabolism > phytosterol biosynthesis > phytosterol C4-demethylation complex

Genes assigned to this bin (2):
- Zosma05g08920
- Zosma06g17450
